EMBL GEMs Aeromonas fluvialis LMG 24681: Pyruvate metabolism
Organism: Aeromonas fluvialis LMG 24681
12 reactions and 14 genes.
The model file names no subsystems; reactions are grouped by the subsystem or pathway that their identifiers have in BiGG, VMH, KEGG or MetaCyc, so a group may be only a fragment of its pathway.

- Acetate + ATP <=> Acetyl phosphate + ADP in the cytosol. Acetate kinase (EC 2.7.2.15), encoded by WP_042010418.1 or WP_042012542.1.
- Acetyl-CoA + Phosphate <=> Acetyl phosphate + Coenzyme A in the cytosol. Phosphotransacetylase (EC 2.3.1.8), encoded by WP_042010417.1.
- Acetate + ATP + Coenzyme A => Acetyl-CoA + AMP + Diphosphate in the cytosol. Acetyl-CoA synthetase (EC 6.2.1.1), encoded by WP_042012122.1 or WP_042012203.1.
- Acetaldehyde + Coenzyme A + Nicotinamide adenine dinucleotide <=> Acetyl-CoA + H+ + Nicotinamide adenine dinucleotide - reduced in the cytosol. Acetaldehyde dehydrogenase (acetylating) (EC 1.2.1.10), encoded by WP_042011104.1.
- Acetyl-CoA + 2 H+ + 2 Nicotinamide adenine dinucleotide - reduced => Coenzyme A + Ethanol + 2 Nicotinamide adenine dinucleotide in the cytosol. Acetaldehyde dehydrogenase, encoded by WP_042011104.1.
- Ethanol + Nicotinamide adenine dinucleotide <=> Acetaldehyde + H+ + Nicotinamide adenine dinucleotide - reduced in the cytosol. Alcohol dehydrogenase (ethanol) (EC 1.1.1.71), encoded by WP_042010306.1 or WP_042011081.1 or WP_042011104.1.
- Acetaldehyde + H+ + Nicotinamide adenine dinucleotide - reduced => Ethanol + Nicotinamide adenine dinucleotide in the cytosol. Alcohol dehydrogenase  reverse rxn  acetaldehyde   ethanol (EC 1.1.1.71), encoded by WP_042011081.1.
- Acetol + H+ + Nicotinamide adenine dinucleotide phosphate - reduced => (S)-Propane-1,2-diol + Nicotinamide adenine dinucleotide phosphate in the cytosol. Aldose reductase (acetol), no gene assigned.
- D-Lactate + Nicotinamide adenine dinucleotide <=> H+ + Nicotinamide adenine dinucleotide - reduced + Pyruvate in the cytosol. D-lactate dehydrogenase (EC 1.1.1.28), encoded by WP_042012344.1.
- Coenzyme A + Pyruvate => Acetyl-CoA + Formate in the cytosol. Pyruvate formate lyase (EC 2.3.1.54), encoded by WP_005343856.1 or (WP_005343856.1 and WP_084202308.1) or (WP_042009671.1 and WP_084202308.1) or (WP_005343856.1 and WP_042009671.1 and WP_084202308.1).
- Coenzyme A + 2 Flavodoxin semi oxidized + Pyruvate => Acetyl-CoA + CO2 + 2 Flavodoxin reduced + H+ in the cytosol. Pyruvate synthase, encoded by WP_042010103.1.
- H+ + Oxaloacetate => CO2 + Pyruvate in the cytosol. Oxaloacetate decarboxylase (EC 4.1.1.3), encoded by WP_042010237.1.